Amino sugar and nucleotide sugar metabolism - Candidatus Nitrosotenuis sp. DW1
KEGG pathway niu00520
Organism: Candidatus Nitrosotenuis sp. DW1 (Prokaryotes > Archaea > Nitrososphaerota > Nitrosotenuis)
Derived from the reference map by orthology, which does not show that the pathway is active here.
Class: Metabolism > Glycan biosynthesis and metabolism

GDP-Man biosynthesis, Fru-6P => GDP-Man (module M01000, complete in this genome)
Step 1: D-Fructose 6-phosphate <=> D-Mannose 6-phosphate. D-Mannose 6-phosphate <=> D-Fructose 6-phosphate (R00772, EC 5.3.1.8). Catalysed by glucose/mannose-6-phosphate isomerase: DSQ19_01470.
Step 2: D-Mannose 6-phosphate <=> D-Mannose 1-phosphate (R01818, EC 5.4.2.8). Catalysed by phosphomannomutase / phosphoglucomutase: glmM (DSQ19_09020).
Step 3: D-Mannose 1-phosphate <=> GDP-mannose. GTP + D-Mannose 1-phosphate <=> Diphosphate + GDP-mannose (R00885, EC 2.7.7.13). Catalysed by mannose-1-phosphate guanylyltransferase: DSQ19_02215, DSQ19_02770.

UDP-Glc biosynthesis, Glc => UDP-Glc (module M00549, partly present)
Step 1: alpha-D-Glucose => alpha-D-Glucose 6-phosphate. Reaction R01786 or R02189. No gene is listed for this step.
Step 2: alpha-D-Glucose 6-phosphate <=> D-Glucose 1-phosphate. D-Glucose 1-phosphate <=> alpha-D-Glucose 6-phosphate (R00959, EC 5.4.2.2). Catalysed by phosphomannomutase / phosphoglucomutase: glmM.
Step 3: D-Glucose 1-phosphate <=> UDP-glucose. UTP + D-Glucose 1-phosphate <=> Diphosphate + UDP-glucose (R00289, EC 2.7.7.9). Catalysed by UTP--glucose-1-phosphate uridylyltransferase: DSQ19_09805.

UDP-GlcNAc biosynthesis, eukaryotes, Fru-6P => UDP-GlcNAc (module M00892, partly present)
Step 1: D-Fructose 6-phosphate => D-Glucosamine 6-phosphate. L-Glutamine + D-Fructose 6-phosphate <=> L-Glutamate + D-Glucosamine 6-phosphate (R00768, EC 2.6.1.16). Catalysed by glutamine---fructose-6-phosphate transaminase (isomerizing): glmS (DSQ19_01780).
Step 2: D-Glucosamine 6-phosphate => N-Acetyl-D-glucosamine 6-phosphate. Acetyl-CoA + D-Glucosamine 6-phosphate <=> CoA + N-Acetyl-D-glucosamine 6-phosphate (R02058, EC 2.3.1.4). Catalysed by glucosamine-phosphate N-acetyltransferase: DSQ19_02765.
Step 3: N-Acetyl-D-glucosamine 6-phosphate <=> N-Acetyl-alpha-D-glucosamine 1-phosphate. Reaction R08193. No gene is listed for this step.
Step 4: N-Acetyl-alpha-D-glucosamine 1-phosphate => UDP-N-acetyl-alpha-D-glucosamine. Reaction R00416. No gene is listed for this step.

Further reactions
UDP-glucose => UDP-glucuronate. UDP-glucose + H2O + 2 NAD+ <=> UDP-glucuronate + 2 NADH + 2 H+ (R00286, EC 1.1.1.22). Catalysed by UDPglucose 6-dehydrogenase: DSQ19_09810.
alpha-D-Galactose 1-phosphate <=> UDP-alpha-D-galactose. UDP-glucose + alpha-D-Galactose 1-phosphate <=> D-Glucose 1-phosphate + UDP-alpha-D-galactose (R00955, EC 2.7.7.12). Catalysed by UDPglucose--hexose-1-phosphate uridylyltransferase: DSQ19_02755.
UDP-glucose <=> UDP-alpha-D-galactose (R00291, EC 5.1.3.2). Catalysed by UDP-glucose 4-epimerase: DSQ19_09735.
Chitin => N-Acetyl-D-glucosamine. Chitin + H2O <=> N-Acetyl-D-glucosamine + Chitin (R01206, EC 3.2.1.14). Catalysed by chitinase: DSQ19_04165.
Chitin => Chitobiose. Chitin + H2O <=> Chitobiose + Chitin (R02334, EC 3.2.1.14). Catalysed by chitinase: DSQ19_04165.
alpha-D-Glucose 6-phosphate <=> beta-D-Fructose 6-phosphate (R02740, EC 5.3.1.9). Catalysed by glucose/mannose-6-phosphate isomerase: DSQ19_01470.
alpha-D-Glucose 6-phosphate <=> D-Fructose 6-phosphate (R13199, EC 5.3.1.9). Catalysed by glucose/mannose-6-phosphate isomerase: DSQ19_01470.
D-Glucose 1-phosphate => dTDP-glucose. dTTP + D-Glucose 1-phosphate <=> Diphosphate + dTDP-glucose (R02328, EC 2.7.7.24). Catalysed by glucose-1-phosphate thymidylyltransferase: DSQ19_09695.
D-Fructose => D-Fructose 6-phosphate. ATP + D-Fructose <=> ADP + D-Fructose 6-phosphate (R00760, EC 2.7.1.4). Catalysed by fructokinase: DSQ19_01325.

Modules complete in this genome
GDP-Man biosynthesis, Fru-6P => GDP-Man (M01000)
